Pathway: Benzoate degradation - Leuconostoc kimchii
KEGG pathway lki00362
Organism: Leuconostoc kimchii (Prokaryotes > Bacteria > Bacilli > Leuconostoc)
Projected from a reference pathway through KEGG orthologs, so not all of it need apply to this organism.
Only part of this genome's gene assignments is listed here.
Class: Metabolism > Xenobiotics biodegradation and metabolism

[Reactions]
Catechol => 2-Hydroxymuconate semialdehyde. Catechol + Oxygen <=> 2-Hydroxymuconate semialdehyde (R00816, EC 1.13.11.2). Catalysed by catechol 2,3-dioxygenase: LKI_04000.
2-Hydroxy-2,4-pentadienoate => 4-Hydroxy-2-oxopentanoate. 2-Hydroxy-2,4-pentadienoate + H2O <=> 4-Hydroxy-2-oxopentanoate (R02601, EC 4.2.1.80). Catalysed by 2-keto-4-pentenoate hydratase: LKI_02305.
2-Hydroxymuconate <=> gamma-Oxalocrotonate (R03966, EC 5.3.2.6). Catalysed by 4-oxalocrotonate tautomerase: LKI_09015.
2-Carboxy-2,5-dihydro-5-oxofuran-2-acetate <=> 2-Oxo-2,3-dihydrofuran-5-acetate. 2-Carboxy-2,5-dihydro-5-oxofuran-2-acetate <=> 2-Oxo-2,3-dihydrofuran-5-acetate + CO2 (R03470, EC 4.1.1.44). Catalysed by 4-carboxymuconolactone decarboxylase: LKI_03620.
3-Sulfocatechol => 2-Hydroxymuconate. 3-Sulfocatechol + Oxygen + H2O <=> 2-Hydroxymuconate + Sulfite (R07795, EC 1.13.11.2). Catalysed by catechol 2,3-dioxygenase: LKI_04000.
